Organism: Priestia megaterium QM B1551. Proteins placed by automatic annotation (unreviewed entries).

Sub-pathway: 7,8-dihydroneopterin triphosphate from GTP
Step 1 of 1: GTP cyclohydrolase I (EC 3.5.4.16). Genes: folE (BMQ_4332, D5DRG3), folE (BMQ_1085, D5DY36)
  GTP + H2O = 7,8-dihydroneopterin 3'-triphosphate + formate + H(+) [RHEA:17473]

Pathway: 7,8-dihydroneopterin triphosphate biosynthesis (cofactor biosynthesis) in Priestia megaterium QM B1551.
